Classical Kir channels

Organism: Caenorhabditis elegans
Source: Reactome R-CEL-1296053; GO: potassium ion transmembrane transport (GO:0071805)

Inferred computationally, by protein orthology, from the curated human pathway; names of forms and residue numbers follow that pathway's proteins.

Evidence (PubMed): 10599834

Parent pathway: Inwardly rectifying K+ channels

Steps:

Reaction 1: Activation of classical Kir channels
Equation: K+ [extracellular region] → K+ [cytosol]
Catalysed by: KCNJ tetramer [plasma membrane], inward rectifier potassium channel activity
Where:
  KCNJ tetramer = complex of 4 KCNJs
  KCNJs = any of Homologues of KCNJ2, Homologues of KCNJ4, irk-2, Homologues of KCNJ14
  Homologues of KCNJ2 = any of irk-3, irk-2, irk-1
  Homologues of KCNJ4 = any of irk-3, irk-2, irk-1
  Homologues of KCNJ14 = any of irk-3, irk-2, irk-1
Evidence (PubMed): 15795311

Participating genes (3): irk-1, irk-2, irk-3